Porphyrin metabolism - Staphylococcus caprae
KEGG pathway scar00860
Organism: Staphylococcus caprae (Prokaryotes > Bacteria > Bacilli > Staphylococcus)
The steps and any description are KEGG's general ones. This genome's genes are matched to them by orthology.
Class: Metabolism > Metabolism of cofactors and vitamins

Porphyrins are a group of chemical compounds with the backbone ring structure consisting of four linked pyrrole units. Metal complexes of porphyrins, as well as those of corrinoids with the one-carbon shorter ring structure, play important biological roles. They include iron-containing heme, magnesium-containing chlorophyll, nickel-containing coenzyme F430 and cobalt-containing cobamide (such as vitamin B12 coenzyme) as shown in this map.

## Heme biosynthesis, bacteria, glutamyl-tRNA => coproporphyrin III => heme (module M00926, complete in this genome)
1) L-Glutamyl-tRNA(Glu) => (S)-4-Amino-5-oxopentanoate. L-Glutamyl-tRNA(Glu) + NADPH + H+ <=> (S)-4-Amino-5-oxopentanoate + tRNA(Glu) + NADP+ (R04109, EC 1.2.1.70). Catalysed by glutamyl-tRNA reductase: DWB96_06020.
2) (S)-4-Amino-5-oxopentanoate => 5-Aminolevulinate. 5-Aminolevulinate <=> (S)-4-Amino-5-oxopentanoate (R02272, EC 5.4.3.8). Catalysed by glutamate-1-semialdehyde 2,1-aminomutase: DWB96_05075, hemL (DWB96_06045).
3) 5-Aminolevulinate => Porphobilinogen. 2 5-Aminolevulinate <=> Porphobilinogen + 2 H2O (R00036, EC 4.2.1.24). Catalysed by porphobilinogen synthase: DWB96_06040.
4) Porphobilinogen => Hydroxymethylbilane. 4 Porphobilinogen + H2O <=> Hydroxymethylbilane + 4 Ammonia (R00084, EC 2.5.1.61). Catalysed by hydroxymethylbilane synthase: DWB96_06030.
5) Hydroxymethylbilane => Uroporphyrinogen III. Hydroxymethylbilane <=> Uroporphyrinogen III + H2O (R03165, EC 4.2.1.75). Catalysed by uroporphyrinogen-III synthase: DWB96_06035.
6) Uroporphyrinogen III => Coproporphyrinogen III. Uroporphyrinogen III <=> Coproporphyrinogen III + 4 CO2 (R03197, EC 4.1.1.37). Catalysed by uroporphyrinogen decarboxylase: DWB96_05390.
7) Coproporphyrinogen III => Coproporphyrin III. Coproporphyrinogen III + 3 Oxygen <=> Coproporphyrin III + 3 Hydrogen peroxide (R04178, EC 1.3.3.15). Catalysed by protoporphyrinogen/coproporphyrinogen III oxidase: DWB96_05400.
8) Coproporphyrin III => Fe-coproporphyrin III. Fe-coproporphyrin III + 2 H+ <=> Coproporphyrin III + Fe2+ (R11329, EC 4.99.1.9). Catalysed by protoporphyrin/coproporphyrin ferrochelatase: hemH (DWB96_05395).
9) Fe-coproporphyrin III => Heme. Fe-coproporphyrin III + 2 Hydrogen peroxide <=> Heme + 2 CO2 + 4 H2O (R11522, EC 1.3.98.5). Catalysed by hydrogen peroxide-dependent heme synthase: DWB96_11595.

## Heme biosynthesis, plants and bacteria, glutamate => heme (module M00121, partly present)
1) L-Glutamate => L-Glutamyl-tRNA(Glu). Reaction R05578. No gene is listed for this step.
2) L-Glutamyl-tRNA(Glu) => (S)-4-Amino-5-oxopentanoate. Reaction R04109 (DWB96_06020), as in step 1 of module M00926.
3) (S)-4-Amino-5-oxopentanoate => 5-Aminolevulinate. Reaction R02272 (DWB96_05075, hemL), as in step 2 of module M00926.
4) 5-Aminolevulinate => Porphobilinogen. Reaction R00036 (DWB96_06040), as in step 3 of module M00926.
5) Porphobilinogen => Hydroxymethylbilane. Reaction R00084 (DWB96_06030), as in step 4 of module M00926.
6) Hydroxymethylbilane => Uroporphyrinogen III. Reaction R03165 (DWB96_06035), as in step 5 of module M00926.
7) Uroporphyrinogen III => Coproporphyrinogen III. Reaction R03197 (DWB96_05390), as in step 6 of module M00926.
8) Coproporphyrinogen III => Protoporphyrinogen IX. Reaction R03220 or R06895. No gene is listed for this step.
9) Protoporphyrinogen IX => Protoporphyrin. Protoporphyrinogen IX + 3 Oxygen <=> Protoporphyrin + 3 Hydrogen peroxide (R03222, EC 1.3.3.4). Catalysed by protoporphyrinogen/coproporphyrinogen III oxidase: DWB96_05400.
10) Protoporphyrin => Heme. Protoporphyrin + Fe2+ <=> Heme + 2 H+ (R00310, EC 4.98.1.1). Catalysed by protoporphyrin/coproporphyrin ferrochelatase: hemH.

## Siroheme biosynthesis, glutamyl-tRNA => siroheme (module M00846, partly present)
1) L-Glutamyl-tRNA(Glu) => (S)-4-Amino-5-oxopentanoate. Reaction R04109 (DWB96_06020), as in step 1 of module M00926.
2) (S)-4-Amino-5-oxopentanoate => 5-Aminolevulinate. Reaction R02272 (DWB96_05075, hemL), as in step 2 of module M00926.
3) 5-Aminolevulinate => Porphobilinogen. Reaction R00036 (DWB96_06040), as in step 3 of module M00926.
4) Porphobilinogen => Hydroxymethylbilane. Reaction R00084 (DWB96_06030), as in step 4 of module M00926.
5) Hydroxymethylbilane => Uroporphyrinogen III. Reaction R03165 (DWB96_06035), as in step 5 of module M00926.
6) Uroporphyrinogen III => Precorrin 2. 2 S-Adenosyl-L-methionine + Uroporphyrinogen III <=> 2 S-Adenosyl-L-homocysteine + Precorrin 2 (R03194, EC 2.1.1.107). Catalysed by uroporphyrin-III C-methyltransferase: cobA (DWB96_01555), cobA (DWB96_02710).
7) Precorrin 2 => Sirohydrochlorin. Precorrin 2 + NAD+ <=> Sirohydrochlorin + NADH + H+ (R03947, EC 1.3.1.76). Catalysed by precorrin-2 dehydrogenase: DWB96_01560.
8) Sirohydrochlorin => Siroheme. Reaction R02864. No gene is listed for this step.

## Further reactions
  Sirohydrochlorin => Cobalt-sirohydrochlorin. Sirohydrochlorin + Cobalt ion <=> Cobalt-sirohydrochlorin + 2 H+ (R05807, EC 4.99.1.3). Catalysed by sirohydrochlorin cobaltochelatase: DWB96_02695.
  Uroporphyrinogen I => Coproporphyrinogen I. Uroporphyrinogen I <=> Coproporphyrinogen I + 4 CO2 (R04972, EC 4.1.1.37). Catalysed by uroporphyrinogen decarboxylase: DWB96_05390.
  Heme => Heme O. Heme + H2O + trans,trans-Farnesyl diphosphate <=> Heme O + Diphosphate (R07411, EC 2.5.1.141). Catalysed by heme o synthase: DWB96_09105.
  Heme O => Heme A. Heme O + H2O + 2 Acceptor <=> Heme A + 2 Reduced acceptor (R07412, EC 1.17.99.9). Catalysed by heme a synthase: DWB96_09110.
  Heme => 5-Oxo-delta-bilirubin + Fe2+. Heme + 5 Reduced acceptor + 4 Oxygen <=> 5-Oxo-delta-bilirubin + Fe2+ + Formaldehyde + 5 Acceptor + 4 H2O (R10468, EC 1.14.99.48). Catalysed by heme oxygenase (staphylobilin-producing): DWB96_03785, DWB96_08955.

## Modules complete in this genome
  Heme biosynthesis, bacteria, glutamyl-tRNA => coproporphyrin III => heme (M00926)
